Phosphatidylethanolamine biosynthesis in Allobosea lathyri

Class: Phospholipid metabolism. Proteins placed by automatic annotation (unreviewed entries).

Sub-pathway: phosphatidylethanolamine from CDP-diacylglycerol
Step 2 of 2: phosphatidylserine decarboxylase (EC 4.1.1.65). Genes: psd (SAMN04488115_108195, A0A1H6BY65)
  a 1,2-diacyl-sn-glycero-3-phospho-L-serine + H(+) = a 1,2-diacyl-sn-glycero-3-phosphoethanolamine + CO2 [RHEA:20828]
